N(7)-methylguanine-tRNA biosynthesis in Segatella baroniae B14

Class: tRNA modification. Proteins placed by automatic annotation (unreviewed entries).

Member: tRNA (guanine(46)-N(7))-methyltransferase (EC 2.1.1.33). Genes: trmB (PBR_1605, D8DVJ9)
  guanosine(46) in tRNA + S-adenosyl-L-methionine = N(7)-methylguanosine(46) in tRNA + S-adenosyl-L-homocysteine [RHEA:42708]
